L-methionine biosynthesis via de novo pathway in Micromonospora deserti

Class: Amino-acid biosynthesis. Proteins placed by automatic annotation (unreviewed entries).

Sub-pathway: L-homoserine from L-aspartate
Step 1 of 3: aspartate kinase (EC 2.7.2.4). Genes: C1I99_15405 (A0A2W2CDS7)
  L-aspartate + ATP = 4-phospho-L-aspartate + ADP [RHEA:23776]
Step 2 of 3: aspartate-semialdehyde dehydrogenase (EC 1.2.1.11). Genes: asd (C1I99_26215, A0A2W2C9N6), asd (C1I99_15410, A0A2W2CG62)
  L-aspartate 4-semialdehyde + phosphate + NADP(+) = 4-phospho-L-aspartate + NADPH + H(+) [RHEA:24284]
Step 3 of 3: homoserine dehydrogenase (EC 1.1.1.3). Genes: C1I99_25965 (A0A2W2CKI3)
  L-homoserine + NAD(+) = L-aspartate 4-semialdehyde + NADH + H(+) [RHEA:15757]
  L-homoserine + NADP(+) = L-aspartate 4-semialdehyde + NADPH + H(+) [RHEA:15761]

Sub-pathway: L-methionine from L-homocysteine (MetH route)
Step 1 of 1: methionine synthase (EC 2.1.1.13). Genes: metH (C1I99_19710, A0A2W2DMT9)
  (6S)-5-methyl-5,6,7,8-tetrahydrofolate + L-homocysteine = (6S)-5,6,7,8-tetrahydrofolate + L-methionine [RHEA:11172]
